Path2Models BMID000000141635: Biosynthesis of unsaturated fatty acids
Organism: Strongylocentrotus purpuratus
31 reactions and 21 genes.
The model assigns no subsystems; reactions are grouped by the KEGG pathway of their KEGG reaction, so a group may be only a fragment of its pathway. Arrows are two-way because the pipeline did not curate directions.

1. Palmitoyl-CoA hydrolase, EC 3.1.2.2, 3.1.2.22
   H2O + palmitoyl-CoA <=> H(+) + palmitate + CoA  (intracellular)
   Genes: ppt2 or ppt1 or LOC577168 or LOC581020 or LOC581877 or LOC590937 or LOC581020

2. R07953, EC 2.3.1.16
   CoA + (6Z,9Z,12Z,15Z,18Z)-3-Oxotetracosapenta-6,9,12,15,18-enoyl-CoA <=> acetyl-CoA(4-) + (4Z,7Z,10Z,13Z,16Z)-Docosapentaenoyl-CoA  (intracellular)
   Genes: LOC587557

3. R07937, EC 2.3.1.16, 2.8.3.8
   CoA + (6Z,9Z,12Z,15Z,18Z,21Z)-3-Oxotetracosahexa-6,9,12,15,18,21-enoyl-CoA <=> acetyl-CoA(4-) + (4Z,7Z,10Z,13Z,16Z,19Z)-Docosahexaenoyl-CoA  (intracellular)
   Genes: LOC587557

4. R08180, EC 3.1.2.1, 3.1.2.2
   H2O + (4Z,7Z,10Z,13Z,16Z,19Z)-Docosahexaenoyl-CoA <=> 2 H(+) + CoA + (4Z,7Z,10Z,13Z,16Z,19Z)-docosahexaenoate  (intracellular)
   Genes: LOC577168

5. R07952, EC 1.1.1.211
   H(+) + NADH(2-) + (6Z,9Z,12Z,15Z,18Z)-3-Oxotetracosapenta-6,9,12,15,18-enoyl-CoA <=> NAD(+) + (6Z,9Z,12Z,15Z,18Z)-3-Hydroxytetracosapenta-6,9,12,15,18-enoyl-CoA  (intracellular)
   Genes: hadha

6. R07951, EC 4.2.1.-
   H2O + (2E,6Z,9Z,12Z,15Z,18Z)-Tetracosahexa-2,6,9,12,15,18-enoyl-CoA <=> (6Z,9Z,12Z,15Z,18Z)-3-Hydroxytetracosapenta-6,9,12,15,18-enoyl-CoA  (intracellular)
   Genes: hadha

7. R07765, EC 1.3.1.93
   H(+) + NADH(2-) + (2E)-Octadecenoyl-[acp] <=> Octadecanoyl-[acyl-carrier protein] + NAD(+)  (intracellular)
   Genes: LOC576023 or LOC753057

8. Acyl-[acyl-carrier-protein],hydrogen-donor:oxygen oxidoreductase, EC 1.14.19.2
   Oleoyl-[acyl-carrier protein] + 2 H2O + an oxidized electron acceptor <=> Octadecanoyl-[acyl-carrier protein] + AH2 + dioxygen  (intracellular)
   Genes: LOC585200

9. R07933, EC 1.14.19.3
   AH2 + dioxygen + α-linolenoyl-CoA <=> (6Z,9Z,12Z,15Z)-octadecatetraenoyl-CoA + 2 H2O + an oxidized electron acceptor  (intracellular)
   Genes: LOC586594

10. Linoleoyl-CoA, hydrogen-donor:oxygen oxidoreductase, EC 1.14.19.3
   2 H2O + gamma-linolenoyl-CoA(4-) + an oxidized electron acceptor <=> AH2 + dioxygen + linoleoyl-CoA(4-)  (intracellular)
   Genes: LOC586594

11. Linoleoyl-CoA hydrolase, EC 3.1.2.-, 3.1.2.2
   H2O + linoleoyl-CoA(4-) <=> H(+) + CoA + linoleate  (intracellular)
   Genes: LOC577168

12. steroyl-CoA,hydrogen-donor:oxygen oxidoreductase, EC 1.14.19.1
   2 H(+) + 2 ferrocytochrome b5 + stearoyl-CoA(4-) + dioxygen <=> 2 ferricytochrome b5 + 2 H2O + oleoyl-CoA(4-)  (intracellular)
   Genes: LOC585200

13. Oleoyl-CoA hydrolase, EC 3.1.2.-, 3.1.2.2, 3.1.2.20
   H2O + oleoyl-CoA(4-) <=> H(+) + CoA + oleate  (intracellular)
   Genes: LOC577168

14. R07936, EC 1.1.1.211
   H(+) + NADH(2-) + (6Z,9Z,12Z,15Z,18Z,21Z)-3-Oxotetracosahexa-6,9,12,15,18,21-enoyl-CoA <=> NAD(+) + (6Z,9Z,12Z,15Z,18Z,21Z)-3-Hydroxytetracosahexa-6,9,12,15,18,21- enoyl-CoA  (intracellular)
   Genes: hadha

15. R07935, EC 4.2.1.-, 4.2.1.74
   H2O + (2E,6Z,9Z,12Z,15Z,18Z,21Z)-Tetracosahepta-2,6,9,12,15,18,21-enoyl- CoA <=> (6Z,9Z,12Z,15Z,18Z,21Z)-3-Hydroxytetracosahexa-6,9,12,15,18,21- enoyl-CoA  (intracellular)
   Genes: hadha

16. R07950, EC 1.3.3.6
   FAD + (6Z,9Z,12Z,15Z,18Z)-Tetracosapentaenoyl-CoA <=> FADH2 + (2E,6Z,9Z,12Z,15Z,18Z)-Tetracosahexa-2,6,9,12,15,18-enoyl-CoA  (intracellular)
   Genes: acox1 or LOC580036 or LOC580903 or LOC580963

17. Icosanoyl-CoA hydrolase, EC 3.1.2.2
   H(+) + CoA + arachidate <=> icosanoyl-CoA(4-) + H2O  (intracellular)
   Genes: LOC577168

18. R08183, EC 3.1.2.2, 3.1.2.20
   H2O + arachidonoyl-CoA(4-) <=> H(+) + CoA + arachidonate  (intracellular)
   Genes: LOC577168

19. R08182, EC 3.1.2.2
   H(+) + CoA + all-cis-icosa-8,11,14-trienoate <=> dihomo γ-linolenoyl-CoA + H2O  (intracellular)
   Genes: LOC577168

20. R08181, EC 3.1.2.2
   H2O + gamma-linolenoyl-CoA(4-) <=> H(+) + CoA + gamma-linolenate  (intracellular)
   Genes: LOC577168

21. R08179, EC 3.1.2.2
   H(+) + CoA + all-cis-5,8,11,14,17-icosapentaenoate <=> eicosapentaenoyl-CoA + H2O  (intracellular)
   Genes: LOC577168

22. R08178, EC 3.1.2.2
   H2O + α-linolenoyl-CoA <=> H(+) + CoA + alpha-linolenate  (intracellular)
   Genes: LOC577168

23. R07758, EC 2.3.1.199
   H(+) + malonyl-CoA(5-) + palmitoyl-CoA <=> CoA + CO(2) + 3-oxooctadecanoyl-CoA(4-)  (intracellular)
   Genes: LOC754741

24. R07759, EC 1.1.1.-, 1.1.1.211, 1.1.1.330
   H(+) + 3-oxooctadecanoyl-CoA(4-) + NADPH <=> 3-hydroxyoctadecanoyl-CoA(4-) + NADP(+)  (intracellular)
   Genes: LOC593779

25. R07760, EC 4.2.1.-, 4.2.1.134, 4.2.1.17, 4.2.1.74
   H2O + trans-2-octadecenoyl-CoA(4-) <=> 3-hydroxyoctadecanoyl-CoA(4-)  (intracellular)
   Genes: LOC592170

26. R07763, EC 1.1.1.100
   H(+) + 3-Oxostearoyl-[acp] + NADPH <=> 3-Hydroxyoctadecanoyl-[acp] + NADP(+)  (intracellular)
   Genes: LOC593779

27. R07764, EC 4.2.1.134
   H2O + (2E)-Octadecenoyl-[acp] <=> 3-Hydroxyoctadecanoyl-[acp]  (intracellular)
   Genes: LOC592170

28. R07761, EC 1.3.1.-, 1.3.1.38
   H(+) + NADPH + trans-2-octadecenoyl-CoA(4-) <=> stearoyl-CoA(4-) + NADP(+)  (intracellular)
   Genes: LOC576023 or LOC753057

29. Stearoyl-CoA hydrolase, EC 3.1.2.2, 3.1.2.20
   H2O + stearoyl-CoA(4-) <=> H(+) + CoA + stearate  (intracellular)
   Genes: LOC577168

30. R07762, EC 2.3.1.179, 2.3.1.199, 2.3.1.41
   CO(2) + 3-Oxostearoyl-[acp] + holo-[acyl-carrier protein] <=> carboxyacetyl-[acyl-carrier protein] + palmitoyl-[acyl-carrier protein]  (intracellular)
   Genes: LOC577252 or LOC591083 or LOC754741

31. R07934, EC 1.3.3.6
   FAD + (6Z,9Z,12Z,15Z,18Z,21Z)-Tetracosahexaenoyl-CoA <=> FADH2 + (2E,6Z,9Z,12Z,15Z,18Z,21Z)-Tetracosahepta-2,6,9,12,15,18,21-enoyl- CoA  (intracellular)
   Genes: acox1 or LOC580036 or LOC580903 or LOC580963